Transport, Inner Membrane in Belnapia moabensis DSM 16746 (part 1 of 2)
Subsystem of EMBL GEMs Belnapia moabensis DSM 16746, a genome-scale metabolic model of Belnapia moabensis DSM 16746. It holds 154 reactions and 112 genes.
The model file names no subsystems; reactions are grouped by the subsystem or pathway that their identifiers have in BiGG, VMH, KEGG or MetaCyc, so a group may be only a fragment of its pathway.

1. 2-Acyl-sn-glycero-3-phosphoethanolamine (n-C12:0) transporter via facilitated diffusion (periplasm) (2AGPE120tipp)
   2-Acyl-sn-glycero-3-phosphoethanolamine (n-C12:0) [periplasm] => 2-Acyl-sn-glycero-3-phosphoethanolamine (n-C12:0) [cytosol]

2. 2-Acyl-sn-glycero-3-phosphoethanolamine (n-C14:0) transporter via facilitated diffusion (periplasm) (2AGPE140tipp)
   2-Acyl-sn-glycero-3-phosphoethanolamine (n-C14:0) [periplasm] => 2-Acyl-sn-glycero-3-phosphoethanolamine (n-C14:0) [cytosol]

3. 2-Acyl-sn-glycero-3-phosphoethanolamine (n-C14:1) transporter via facilitated diffusion (periplasm) (2AGPE141tipp)
   2-Acyl-sn-glycero-3-phosphoethanolamine (n-C14:1) [periplasm] => 2-Acyl-sn-glycero-3-phosphoethanolamine (n-C14:1) [cytosol]

4. 2-Acyl-sn-glycero-3-phosphoethanolamine (n-C16:1) transporter via facilitated diffusion (periplasm) (2AGPE161tipp)
   2-Acyl-sn-glycero-3-phosphoethanolamine (n-C16:1) [periplasm] => 2-Acyl-sn-glycero-3-phosphoethanolamine (n-C16:1) [cytosol]

5. 2-Acyl-sn-glycero-3-phosphoethanolamine (n-C18:1) transporter via facilitated diffusion (periplasm) (2AGPE181tipp)
   2-Acyl-sn-glycero-3-phosphoethanolamine (n-C18:1) [periplasm] => 2-Acyl-sn-glycero-3-phosphoethanolamine (n-C18:1) [cytosol]

6. 2DHGLCNkt tpp (2DHGLCNkt_tpp)
   H+ [periplasm] + 2-Dehydro-D-gluconate [periplasm] => H+ [cytosol] + 2-Dehydro-D-gluconate [cytosol]

7. D Glycerate 2 phosphate phosphate antiporter periplasm (2PGt6pp)
   Phosphate [cytosol] + D-Glycerate 2-phosphate [periplasm] => D-Glycerate 2-phosphate [cytosol] + Phosphate [periplasm]

8. 3-hydroxypropionate transport via proton symport (periplasm) (3HPPtpp)
   3-Hydroxypropanoate [cytosol] + H+ [cytosol] => 3-Hydroxypropanoate [periplasm] + H+ [periplasm]

9. 3OXOADPt LPAREN pp RPAREN (3OXOADPt_pp)
   H+ [periplasm] + 3-Oxoadipate [periplasm] <=> H+ [cytosol] + 3-Oxoadipate [cytosol]
   Genes: WP_043340941.1

10. 3 Phospho D glycerate phosphate antiporter periplasm (3PGt6pp)
   Phosphate [cytosol] + 3-Phospho-D-glycerate [periplasm] => 3-Phospho-D-glycerate [cytosol] + Phosphate [periplasm]

11. 4 hydroxyphenylacetate transport in via proton symport periplasm (4HOXPACt2pp)
   H+ [periplasm] + 4-Hydroxyphenylacetate [periplasm] => H+ [cytosol] + 4-Hydroxyphenylacetate [cytosol]
   Genes: WP_043335533.1 or WP_043343013.1

12. 4-hydroxy-L-threonine transport (4HTHRtrpp)
   H+ [periplasm] + 4-Hydroxy-L-threonine [periplasm] <=> 4-Hydroxy-L-threonine [cytosol] + H+ [cytosol]

13. Cisaconitate transport periplasm (ACONCtupp)
   Cis-Aconitate [periplasm] => Cis-Aconitate [cytosol]

14. Acetate reversible transport via proton symport (periplasm) (ACt2rpp)
   Acetate [periplasm] + H+ [periplasm] <=> Acetate [cytosol] + H+ [cytosol]
   Genes: WP_043334549.1

15. Adenine transport via proton symport (reversible) (periplasm) (ADEt2rpp)
   Adenine [periplasm] + H+ [periplasm] <=> Adenine [cytosol] + H+ [cytosol]
   Genes: WP_043334510.1

16. 2-oxoglutarate reversible transport via symport (periplasm) (AKGt2rpp)
   2-Oxoglutarate [periplasm] + H+ [periplasm] <=> 2-Oxoglutarate [cytosol] + H+ [cytosol]
   Genes: WP_043340941.1

17. D-alanyl-D-alanine (DalaDala) transport via ABC system (periplasm) (ALAALAabcpp)
   ATP [cytosol] + H2O [cytosol] + D-Alanyl-D-alanine [periplasm] => ADP [cytosol] + D-Alanyl-D-alanine [cytosol] + H+ [cytosol] + Phosphate [cytosol]
   Genes: (WP_043335257.1 and WP_043335259.1 and WP_043335264.1 and WP_043339322.1 and WP_043340657.1) or (WP_043335257.1 and WP_043335259.1 and WP_043335264.1 and WP_043340657.1 and WP_043340980.1) or (WP_043335257.1 and WP_043335264.1 and WP_043337842.1 and WP_043340657.1 and WP_043340980.1) or (WP_043335257.1 and WP_043335543.1 and WP_043336293.1 and WP_043344663.1 and WP_084112316.1) or (WP_043335543.1 and WP_043336293.1 and WP_043344663.1 and WP_052388790.1 and WP_084112316.1)

18. L-arginine transport via ABC system (periplasm) (ARGabcpp), EC 3.6.3.21
   ATP [cytosol] + H2O [cytosol] + L-Arginine [periplasm] => ADP [cytosol] + L-Arginine [cytosol] + H+ [cytosol] + Phosphate [cytosol]
   Genes: WP_043335298.1 and WP_043341683.1 and WP_043341684.1 and WP_043341686.1

19. Arsenite transporter via sodium antiport (periplasm) (ASO3t4pp)
   Arsenite [cytosol] + Sodium [periplasm] => Sodium [cytosol] + Arsenite [periplasm]
   Genes: WP_043342572.1

20. L-aspartate transport via ABC system (periplasm) (ASPabcpp), EC 3.6.3.21
   ATP [cytosol] + H2O [cytosol] + L-Aspartate [periplasm] => ADP [cytosol] + L-Aspartate [cytosol] + H+ [cytosol] + Phosphate [cytosol]
   Genes: WP_043335298.1 and WP_043341683.1 and WP_043341684.1 and WP_043341686.1

21. Aspartate transport via proton symport (2 H) (periplasm) (ASPt2_2pp)
   L-Aspartate [periplasm] + 2 H+ [periplasm] => L-Aspartate [cytosol] + 2 H+ [cytosol]
   Genes: WP_043334549.1

22. L-aspartate transport in via proton symport (periplasm) (ASPt2pp)
   L-Aspartate [periplasm] + H+ [periplasm] => L-Aspartate [cytosol] + H+ [cytosol]
   Genes: WP_043339462.1

23. Butanesulfonate transport via ABC system (periplasm) (BUTSO3abcpp)
   ATP [cytosol] + H2O [cytosol] + Butanesulfonate [periplasm] => ADP [cytosol] + Butanesulfonate [cytosol] + H+ [cytosol] + Phosphate [cytosol]
   Genes: WP_043335449.1 and WP_052388717.1 and WP_052388718.1

24. Butyrate transport via proton symport, reversible (periplasm) (BUTt2rpp)
   Butyrate (n-C4:0) [periplasm] + H+ [periplasm] <=> Butyrate (n-C4:0) [cytosol] + H+ [cytosol]

25. Benzyl alcohol transport in via proton symport (periplasm) (BZALCt2pp)
   H+ [periplasm] + Benzyl alcohol [periplasm] => H+ [cytosol] + Benzyl alcohol [cytosol]

26. Benzoate transport in via proton symport (periplasm) (BZt1pp)
   H+ [periplasm] + Benzoate [periplasm] => H+ [cytosol] + Benzoate [cytosol]
   Genes: WP_043334549.1 or WP_084112350.1

27. L-Cysteinylglycine (Cys-Gly) transport via ABC system (periplasm) (CGLYabcpp)
   ATP [cytosol] + H2O [cytosol] + Cys-Gly [periplasm] => ADP [cytosol] + Cys-Gly [cytosol] + H+ [cytosol] + Phosphate [cytosol]
   Genes: (WP_043335257.1 and WP_043335259.1 and WP_043335264.1 and WP_043339322.1 and WP_043340657.1) or (WP_043335257.1 and WP_043335259.1 and WP_043335264.1 and WP_043340657.1 and WP_043340980.1) or (WP_043335257.1 and WP_043335264.1 and WP_043337842.1 and WP_043340657.1 and WP_043340980.1)

28. Choline transport via ABC system (periplasm) (CHLabcpp)
   ATP [cytosol] + H2O [cytosol] + Choline [periplasm] => ADP [cytosol] + Choline [cytosol] + H+ [cytosol] + Phosphate [cytosol]
   Genes: WP_043339079.1 and WP_043339080.1 and WP_043339082.1

29. CO2 transporter via diffusion (periplasm) (CO2tpp)
   CO2 [periplasm] <=> CO2 [cytosol]
   Genes: none (spontaneous)

30. Conyferyl alcohol transport via diffusion   periplasm (CONFRLtpp)
   Coniferol [periplasm] <=> Coniferol [cytosol]

31. L-carnitine transport via ABC system (periplasm) (CRNabcpp)
   ATP [cytosol] + H2O [cytosol] + L-Carnitine [periplasm] => ADP [cytosol] + L-Carnitine [cytosol] + H+ [cytosol] + Phosphate [cytosol]
   Genes: WP_043339079.1 and WP_043339080.1 and WP_043339082.1

32. L-carnitine outward transport (H+ antiport) (CRNt2rpp)
   L-Carnitine [periplasm] + H+ [periplasm] <=> L-Carnitine [cytosol] + H+ [cytosol]
   Genes: WP_043340812.1

33. D-carnitine outward transport (H+ antiport) (CRNDt2rpp)
   D-Carnitine [periplasm] + H+ [periplasm] <=> D-Carnitine [cytosol] + H+ [cytosol]
   Genes: WP_043340812.1

34. D-alanine transport in via proton symport (periplasm) (DALAt2pp)
   D-Alanine [periplasm] + H+ [periplasm] => D-Alanine [cytosol] + H+ [cytosol]

35. D-arabinose transport via proton antiport (periplasm) (DARBt3ipp)
   H+ [periplasm] + D Arabinose [cytosol] => H+ [cytosol] + D Arabinose [periplasm]
   Genes: WP_084112682.1

36. 2-dehydro-3-deoxy-D-gluconate transport via proton symport, reversible (periplasm) (DDGLCNt2rpp)
   2-Dehydro-3-deoxy-D-gluconate [periplasm] + H+ [periplasm] <=> 2-Dehydro-3-deoxy-D-gluconate [cytosol] + H+ [cytosol]
   Genes: WP_043334365.1

37. D-lactate transport via proton symport (periplasm) (D_LACt2pp)
   H+ [periplasm] + D-Lactate [periplasm] <=> H+ [cytosol] + D-Lactate [cytosol]
   Genes: WP_043337135.1

38. Deoxy D ribose transport via proton symport periplasm (DRIBtpp)
   H+ [periplasm] + Deoxyribose [periplasm] <=> H+ [cytosol] + Deoxyribose [cytosol]

39. 1-deoxy-d-xyluose transport (DXYLUDtpp)
   H+ [periplasm] + 1-deoxy-D-xylulose [periplasm] => 1-deoxy-D-xylulose [cytosol] + H+ [cytosol]

40. Ethanesulfonate transport via ABC system (periplasm) (ETHSO3abcpp)
   ATP [cytosol] + H2O [cytosol] + Ethanesulfonate [periplasm] => ADP [cytosol] + Ethanesulfonate [cytosol] + H+ [cytosol] + Phosphate [cytosol]
   Genes: WP_043335449.1 and WP_052388717.1 and WP_052388718.1

41. Ethanol reversible transport via diffusion (periplasm) (ETOHtrpp)
   Ethanol [periplasm] <=> Ethanol [cytosol]
   Genes: none (spontaneous)

42. Fatty-acid--CoA ligase (isobutanoate transport via vectoral Co-A coupling) (FACOAL40It2pp)
   ATP [cytosol] + Coenzyme A [cytosol] + H+ [periplasm] + Isobutyrate [periplasm] => AMP [cytosol] + H+ [cytosol] + Diphosphate [cytosol] + Isobutyryl-CoA [cytosol]

43. Iron (II) transport via ABC system (GTP) (periplasm) (FE2Gabcpp)
   GTP [cytosol] + H2O [cytosol] + Fe2+ [periplasm] => Fe2+ [cytosol] + GDP [cytosol] + H+ [cytosol] + Phosphate [cytosol]
   Genes: WP_084112218.1

44. Iron (III) transport via ABC system (GTP) (periplasm) (FE3Gabcpp)
   GTP [cytosol] + H2O [cytosol] + Fe3+ [periplasm] => Fe3+ [cytosol] + GDP [cytosol] + H+ [cytosol] + Phosphate [cytosol]
   Genes: WP_084112218.1

45. Enterochelin transport2 via ABC system periplasm (FEENTER2tpp)
   ATP [cytosol] + Enterochelin [cytosol] + H2O [cytosol] => ADP [cytosol] + H+ [cytosol] + Phosphate [cytosol] + Enterochelin [periplasm]
   Genes: WP_052389341.1 or WP_052389512.1

46. Enterochelin transport (secretion) (FEENTERtpp)
   Enterochelin [cytosol] + H+ [periplasm] => H+ [cytosol] + Enterochelin [periplasm]
   Genes: WP_043334506.1

47. Formamide transport (FOAMtrpp)
   Formamide [cytosol] <=> Formamide [periplasm]

48. D-fructose transport via PEP:Pyr PTS (periplasm) (FRUptspp)
   Phosphoenolpyruvate [cytosol] + D-Fructose [periplasm] => D-Fructose 1-phosphate [cytosol] + Pyruvate [cytosol]
   Genes: WP_043341797.1 and WP_043341800.1 and WP_043342059.1

49. Fumarate transport via proton symport (2 H) (periplasm) (FUMt2_2pp)
   Fumarate [periplasm] + 2 H+ [periplasm] => Fumarate [cytosol] + 2 H+ [cytosol]
   Genes: WP_043334549.1

50. Sn-glycerol-3-phosphocholine transport via ABC system (periplasm) (G3PCabcpp)
   ATP [cytosol] + H2O [cytosol] + Sn-Glycero-3-phosphocholine [periplasm] => ADP [cytosol] + Sn-Glycero-3-phosphocholine [cytosol] + H+ [cytosol] + Phosphate [cytosol]
   Genes: (WP_043339817.1 and WP_043340878.1 and WP_043340879.1 and WP_043340880.1) or (WP_043340877.1 and WP_043340878.1 and WP_043340879.1 and WP_043340880.1)

51. Sn-glycerol-3-phosphoethanolamine transport via ABC system (periplasm) (G3PEabcpp)
   ATP [cytosol] + H2O [cytosol] + Sn-Glycero-3-phosphoethanolamine [periplasm] => ADP [cytosol] + Sn-Glycero-3-phosphoethanolamine [cytosol] + H+ [cytosol] + Phosphate [cytosol]
   Genes: (WP_043339817.1 and WP_043340878.1 and WP_043340879.1 and WP_043340880.1) or (WP_043340877.1 and WP_043340878.1 and WP_043340879.1 and WP_043340880.1)

52. Sn-glycerol-3-phosphoglycerol transport via ABC system (periplasm) (G3PGabcpp)
   ATP [cytosol] + H2O [cytosol] + Glycerophosphoglycerol [periplasm] => ADP [cytosol] + Glycerophosphoglycerol [cytosol] + H+ [cytosol] + Phosphate [cytosol]
   Genes: (WP_043339817.1 and WP_043340878.1 and WP_043340879.1 and WP_043340880.1) or (WP_043340877.1 and WP_043340878.1 and WP_043340879.1 and WP_043340880.1)

53. Sn-glycerol-3-phosphoethanolamine transport via ABC system (periplasm) (G3PIabcpp)
   ATP [cytosol] + H2O [cytosol] + Sn-Glycero-3-phospho-1-inositol [periplasm] => ADP [cytosol] + Sn-Glycero-3-phospho-1-inositol [cytosol] + H+ [cytosol] + Phosphate [cytosol]
   Genes: (WP_043339817.1 and WP_043340878.1 and WP_043340879.1 and WP_043340880.1) or (WP_043340877.1 and WP_043340878.1 and WP_043340879.1 and WP_043340880.1)

54. Sn-glycerol-3-phosphoserine transport via ABC system (periplasm) (G3PSabcpp)
   ATP [cytosol] + H2O [cytosol] + Glycerophosphoserine [periplasm] => ADP [cytosol] + Glycerophosphoserine [cytosol] + H+ [cytosol] + Phosphate [cytosol]
   Genes: (WP_043339817.1 and WP_043340878.1 and WP_043340879.1 and WP_043340880.1) or (WP_043340877.1 and WP_043340878.1 and WP_043340879.1 and WP_043340880.1)

55. D-galacturonate transport via proton symport, reversible (periplasm) (GALURt2rpp)
   D-Galacturonate [periplasm] + H+ [periplasm] <=> D-Galacturonate [cytosol] + H+ [cytosol]
   Genes: WP_043339476.1

56. D-glucuronate transport via proton symport, reversible (periplasm) (GLCURt2rpp)
   D-Glucuronate [periplasm] + H+ [periplasm] <=> D-Glucuronate [cytosol] + H+ [cytosol]
   Genes: WP_043334365.1 or WP_043339476.1

57. L-glutamate transport via ABC system (periplasm) (GLUabcpp), EC 3.6.3.21
   ATP [cytosol] + H2O [cytosol] + L-Glutamate [periplasm] => ADP [cytosol] + L-Glutamate [cytosol] + H+ [cytosol] + Phosphate [cytosol]
   Genes: WP_043335298.1 and WP_043341683.1 and WP_043341684.1 and WP_043341686.1

58. L-glutamate transport via proton symport, reversible (periplasm) (GLUt2rpp)
   L-Glutamate [periplasm] + H+ [periplasm] <=> L-Glutamate [cytosol] + H+ [cytosol]
   Genes: WP_043339462.1

59. Glycine betaine transport via ABC system (periplasm) (GLYBabcpp)
   ATP [cytosol] + H2O [cytosol] + Glycine betaine [periplasm] => ADP [cytosol] + Glycine betaine [cytosol] + H+ [cytosol] + Phosphate [cytosol]
   Genes: WP_043339079.1 and WP_043339080.1 and WP_043339082.1

60. Glycine betaine transport via proton symport (periplasm) (GLYBt2pp)
   Glycine betaine [periplasm] + H+ [periplasm] => Glycine betaine [cytosol] + H+ [cytosol]
   Genes: WP_043340812.1

61. Sn-Glycerol 2-phosphate transport via ABC system (periplasm) (GLYC2Pabcpp)
   ATP [cytosol] + H2O [cytosol] + Glycerol 2-phosphate [periplasm] => ADP [cytosol] + Glycerol 2-phosphate [cytosol] + H+ [cytosol] + Phosphate [cytosol]
   Genes: (WP_043339817.1 and WP_043340878.1 and WP_043340879.1 and WP_043340880.1) or (WP_043340877.1 and WP_043340878.1 and WP_043340879.1 and WP_043340880.1)

62. Sn-Glycerol 3-phosphate transport via ABC system (periplasm) (GLYC3Pabcpp), EC 3.6.3.20
   ATP [cytosol] + H2O [cytosol] + Glycerol 3-phosphate [periplasm] => ADP [cytosol] + Glycerol 3-phosphate [cytosol] + H+ [cytosol] + Phosphate [cytosol]
   Genes: (WP_043339817.1 and WP_043340878.1 and WP_043340879.1 and WP_043340880.1) or (WP_043340877.1 and WP_043340878.1 and WP_043340879.1 and WP_043340880.1)

63. Glycolate transport via proton symport, reversible (periplasm) (GLYCLTt2rpp)
   Glycolate [periplasm] + H+ [periplasm] <=> Glycolate [cytosol] + H+ [cytosol]
   Genes: WP_043337135.1

64. Glycerol transport via channel (periplasm) (GLYCtpp)
   Glycerol [cytosol] <=> Glycerol [periplasm]
   Genes: none (spontaneous)

65. L-gulonate transport (GULNLtpp)
   H+ [periplasm] + L-gulonate [periplasm] <=> H+ [cytosol] + L-gulonate [cytosol]

66. H2O transport via diffusion (periplasm) (H2Otpp)
   H2O [periplasm] <=> H2O [cytosol]
   Genes: none (spontaneous)

67. Hexanoate transport via proton symport, reversible (periplasm) (HEXt2rpp)
   H+ [periplasm] + Hexanoate (n-C6:0) [periplasm] <=> H+ [cytosol] + Hexanoate (n-C6:0) [cytosol]

68. L-histidine transport via ABC system (periplasm) (HISabcpp), EC 3.6.3.21
   ATP [cytosol] + H2O [cytosol] + L-Histidine [periplasm] => ADP [cytosol] + H+ [cytosol] + L-Histidine [cytosol] + Phosphate [cytosol]
   Genes: WP_043335298.1 and WP_043341683.1 and WP_043341684.1 and WP_043341686.1

69. ICITt kt (ICITt_kt)
   H+ [periplasm] + Isocitrate [periplasm] <=> H+ [cytosol] + Isocitrate [cytosol]

70. L-isoleucine transport via ABC system (periplasm) (ILEabcpp)
   ATP [cytosol] + H2O [cytosol] + L-Isoleucine [periplasm] => ADP [cytosol] + H+ [cytosol] + L-Isoleucine [cytosol] + Phosphate [cytosol]
   Genes: (WP_043335298.1 and WP_043341683.1 and WP_043341684.1 and WP_043341686.1) or (WP_043336812.1 and WP_043336814.1 and WP_043336815.1 and WP_043336961.1 and WP_043337902.1) or (WP_043339482.1 and WP_043339484.1 and WP_043339485.1 and WP_043341452.1 and WP_052389406.1)

71. Isethionate transport via ABC system (periplasm) (ISETACabcpp)
   ATP [cytosol] + H2O [cytosol] + Isethionic acid [periplasm] => ADP [cytosol] + H+ [cytosol] + Isethionic acid [cytosol] + Phosphate [cytosol]
   Genes: WP_043335449.1 and WP_052388717.1 and WP_052388718.1

72. KDO(2)-lipid IV A transport via ABC system (periplasm) (K2L4Aabcpp)
   ATP [cytosol] + H2O [cytosol] + KDO(2)-lipid IV(A) [cytosol] => ADP [cytosol] + H+ [cytosol] + Phosphate [cytosol] + KDO(2)-lipid IV(A) [periplasm]
   Genes: WP_043339327.1 or WP_052388867.1

73. L-leucine transport via ABC system (periplasm) (LEUabcpp)
   ATP [cytosol] + H2O [cytosol] + L-Leucine [periplasm] => ADP [cytosol] + H+ [cytosol] + L-Leucine [cytosol] + Phosphate [cytosol]
   Genes: (WP_043335298.1 and WP_043341683.1 and WP_043341684.1 and WP_043341686.1) or (WP_043336812.1 and WP_043336814.1 and WP_043336815.1 and WP_043336961.1) or (WP_043336812.1 and WP_043336814.1 and WP_043336815.1 and WP_043336961.1 and WP_043337902.1) or (WP_043336812.1 and WP_043336814.1 and WP_043336815.1 and WP_043336961.1 and WP_043338355.1) or (WP_043336812.1 and WP_043336814.1 and WP_043336815.1 and WP_043336961.1 and WP_043339700.1) or (WP_043336812.1 and WP_043336814.1 and WP_043336815.1 and WP_043338355.1 and WP_043340780.1) or (WP_043339482.1 and WP_043339484.1 and WP_043339485.1 and WP_043341452.1 and WP_052389406.1)

74. L-lactate reversible transport via proton symport (periplasm) (L_LACt2rpp)
   H+ [periplasm] + L-Lactate [periplasm] <=> H+ [cytosol] + L-Lactate [cytosol]
   Genes: WP_043337135.1

75. L-lysine transport out via proton antiport (cytoplasm to periplasm) (LYSt3pp)
   L-Lysine [cytosol] + H+ [periplasm] => H+ [cytosol] + L-Lysine [periplasm]
   Genes: WP_043337291.1

76. D-Malate transport via proton symport (2 H) (periplasm) (MALDt2_2pp)
   2 H+ [periplasm] + D-Malate [periplasm] => 2 H+ [cytosol] + D-Malate [cytosol]
   Genes: WP_043334549.1

77. Malate transport via proton symport (2 H) (periplasm) (MALt2_2pp)
   2 H+ [periplasm] + L-Malate [periplasm] => 2 H+ [cytosol] + L-Malate [cytosol]
   Genes: WP_043334549.1

78. Methanol reversible transport via diffusion (periplasm) (MEOHtrpp)
   Methanol [periplasm] <=> Methanol [cytosol]
   Genes: none (spontaneous)

79. L-methionine transport via ABC system (periplasm) (METabcpp)
   ATP [cytosol] + H2O [cytosol] + L-Methionine [periplasm] => ADP [cytosol] + H+ [cytosol] + L-Methionine [cytosol] + Phosphate [cytosol]
   Genes: (WP_043339577.1 and WP_043339656.1) or (WP_043339576.1 and WP_043339577.1 and WP_043339656.1) or (WP_043335298.1 and WP_043341683.1 and WP_043341684.1 and WP_043341686.1)

80. Methanesulfonate transport via ABC system (periplasm) (MSO3abcpp)
   ATP [cytosol] + H2O [cytosol] + Methanesulfonate [periplasm] => ADP [cytosol] + H+ [cytosol] + Methanesulfonate [cytosol] + Phosphate [cytosol]
   Genes: WP_043335449.1 and WP_052388717.1 and WP_052388718.1

81. Nitrate transport via ABC system (periplasm) (NO3abcpp), EC 3.6.3.26
   ATP [cytosol] + H2O [cytosol] + Nitrate [periplasm] => ADP [cytosol] + H+ [cytosol] + Nitrate [cytosol] + Phosphate [cytosol]
   Genes: WP_043338731.1 and WP_043338733.1

82. Oxaloacetate transport via proton symport 2 H  periplasm (OAAt2_2pp)
   2 H+ [periplasm] + Oxaloacetate [periplasm] => 2 H+ [cytosol] + Oxaloacetate [cytosol]
   Genes: WP_043334549.1

83. Orotate transport via proton symport (2 H) (periplasm) (OROTt2_2pp)
   2 H+ [periplasm] + Orotate [periplasm] => 2 H+ [cytosol] + Orotate [cytosol]
   Genes: WP_043334549.1

84. Oxalate:Formate antiporter (periplasm) (OXFOt4pp)
   Formate [cytosol] + Oxalate [periplasm] <=> Oxalate [cytosol] + Formate [periplasm]
   Genes: WP_043341134.1